Biotin metabolism - Phormidium yuhuli
KEGG pathway pyh00780
Organism: Phormidium yuhuli (Prokaryotes > Bacteria > Cyanobacteriota > Phormidium)
Projected from a reference pathway through KEGG orthologs, so not all of it need apply to this organism.
Only part of this genome's gene assignments is listed here.
Class: Metabolism > Metabolism of cofactors and vitamins

Biotin (vitamin H or vitamin B7) is the essential cofactor of biotin-dependent carboxylases, such as pyruvate carboxylase and acetyl-CoA carboxylase. Mammals cannot synthesize biotin, while in bacteria, fungi, and plants it is synthesized from pimelate thioester through different pathways. In E. coli and many organisms, pimelate thioester is derived from malonyl-ACP. The pathway starts with the methylation to malonyl-ACP methyl ester, followed by the fatty acid chain elongation cycle to form pimeloyl-ACP methyl ester, which is then demethylated to form pimeloyl-ACP. Pimeloyl-ACP is converted to biotin through the final four steps in the biotin bicyclic ring assembly, which are conserved among biotin-producing organisms. In B. subtilis, biotin is derived from pimeloyl-ACP formed by oxidative cleavage of long-chain acyl-ACPs. Some bacteria synthesize biotin from pimeloyl-CoA derived from pimelate. Biotin is covalently attached to biotin-dependent carboxylase by biotin protein ligase, also known as holocarboxylase synthase in mammals, to form an active holocarboxylase. After degradation of the biotinylated carboxylase into biocytin, it is further degraded by biotinidase to release free biotin, which is recycled in holocarboxylase synthesis. Biotin is catabolized by beta-oxidation of the valeric acid side chain or oxidation of sulfur in the heterocyclic ring.

## Biotin biosynthesis, BioU pathway, pimeloyl-ACP/CoA => biotin (module M00950, complete in this genome)
1) Pimeloyl-[acyl-carrier protein] => 8-Amino-7-oxononanoate. Pimeloyl-[acyl-carrier protein] + L-Alanine <=> 8-Amino-7-oxononanoate + Acyl-carrier protein + CO2 (R10124, EC 2.3.1.47). Catalysed by 8-amino-7-oxononanoate synthase: bioF (NEA10_15720).
2) New starting compound: Pimeloyl-CoA => 8-Amino-7-oxononanoate. Pimeloyl-CoA + L-Alanine <=> 8-Amino-7-oxononanoate + CoA + CO2 (R03210, EC 2.3.1.47). Catalysed by 8-amino-7-oxononanoate synthase: bioF.
3) 8-Amino-7-oxononanoate => 8-Amino-7-(carboxyamino)nonanoate. 8-Amino-7-oxononanoate + Protein lysine + CO2 <=> 8-Amino-7-(carboxyamino)nonanoate + [Protein]-(S)-2-amino-6-oxohexanoate (R12935, EC 2.6.1.121). Catalysed by 8-amino-7-oxononanoate carboxylating dehydrogenase: NEA10_03540.
4) 8-Amino-7-(carboxyamino)nonanoate => Dethiobiotin. 8-Amino-7-(carboxyamino)nonanoate + ATP <=> Dethiobiotin + ADP + Orthophosphate (R12934, EC 6.3.3.3). Catalysed by dethiobiotin synthetase: bioD (NEA10_18980).
5) Dethiobiotin => Biotin. Dethiobiotin + Sulfur donor + 2 S-Adenosyl-L-methionine + 2 e- + 2 H+ <=> Biotin + 2 L-Methionine + 2 5'-Deoxyadenosine (R01078, EC 2.8.1.6). Catalysed by biotin synthase: bioB (NEA10_00255).

## Pimeloyl-ACP biosynthesis, BioC-BioH pathway, malonyl-ACP => pimeloyl-ACP (module M00572, partly present)
1) Malonyl-[acyl-carrier protein] => Malonyl-[acp] methyl ester. Reaction R09543.
2) Malonyl-[acp] methyl ester => 3-Ketoglutaryl-[acp] methyl ester. Malonyl-[acp] methyl ester + Malonyl-[acyl-carrier protein] <=> 3-Ketoglutaryl-[acp] methyl ester + CO2 + Acyl-carrier protein (R10115, EC 2.3.1.179). Catalysed by 3-oxoacyl-[acyl-carrier-protein] synthase II: NEA10_01610, fabF (NEA10_18260).
3) 3-Ketoglutaryl-[acp] methyl ester => 3-Hydroxyglutaryl-[acp] methyl ester. 3-Ketoglutaryl-[acp] methyl ester + NADPH + H+ <=> 3-Hydroxyglutaryl-[acp] methyl ester + NADP+ (R10116, EC 1.1.1.100). Catalysed by 3-oxoacyl-[acyl-carrier protein] reductase: fabG (NEA10_17840).
4) 3-Hydroxyglutaryl-[acp] methyl ester => Enoylglutaryl-[acp] methyl ester. 3-Hydroxyglutaryl-[acp] methyl ester <=> Enoylglutaryl-[acp] methyl ester + H2O (R10117, EC 4.2.1.59). Catalysed by 3-hydroxyacyl-[acyl-carrier-protein] dehydratase: fabZ (NEA10_14365).
5) Enoylglutaryl-[acp] methyl ester => Glutaryl-[acp] methyl ester. Enoylglutaryl-[acp] methyl ester + NADPH + H+ <=> Glutaryl-[acp] methyl ester + NADP+ (R10118, EC 1.3.1.10). Catalysed by enoyl-[acyl-carrier protein] reductase I: fabI (NEA10_16210).
6) Glutaryl-[acp] methyl ester => 3-Ketopimeloyl-[acp] methyl ester. Glutaryl-[acp] methyl ester + Malonyl-[acyl-carrier protein] <=> 3-Ketopimeloyl-[acp] methyl ester + CO2 + Acyl-carrier protein (R10119, EC 2.3.1.179). Catalysed by 3-oxoacyl-[acyl-carrier-protein] synthase II: NEA10_01610, fabF.
7) 3-Ketopimeloyl-[acp] methyl ester => 3-Hydroxypimeloyl-[acp] methyl ester. 3-Ketopimeloyl-[acp] methyl ester + NADPH + H+ <=> 3-Hydroxypimeloyl-[acp] methyl ester + NADP+ (R10120, EC 1.1.1.100). Catalysed by 3-oxoacyl-[acyl-carrier protein] reductase: fabG.
8) 3-Hydroxypimeloyl-[acp] methyl ester => Enoylpimeloyl-[acp] methyl ester. 3-Hydroxypimeloyl-[acp] methyl ester <=> Enoylpimeloyl-[acp] methyl ester + H2O (R10121, EC 4.2.1.59). Catalysed by 3-hydroxyacyl-[acyl-carrier-protein] dehydratase: fabZ.
9) Enoylpimeloyl-[acp] methyl ester => Pimeloyl-[acyl-carrier protein] methyl ester. Enoylpimeloyl-[acp] methyl ester + NADPH + H+ <=> Pimeloyl-[acyl-carrier protein] methyl ester + NADP+ (R10122, EC 1.3.1.10). Catalysed by enoyl-[acyl-carrier protein] reductase I: fabI.
10) Pimeloyl-[acyl-carrier protein] methyl ester => Pimeloyl-[acyl-carrier protein]. Reaction R09725.

## Further reactions
7,8-Diaminononanoate => Dethiobiotin. ATP + 7,8-Diaminononanoate + CO2 <=> ADP + Orthophosphate + Dethiobiotin (R03182, EC 6.3.3.3). Catalysed by dethiobiotin synthetase: bioD.
Biotin => Biotinyl-5'-AMP. ATP + Biotin <=> Diphosphate + Biotinyl-5'-AMP (R01074, EC 6.3.4.15). Catalysed by BirA family transcriptional regulator, biotin operon repressor / biotin---[acetyl-CoA-carboxylase] ligase: NEA10_01805.
Biotinyl-5'-AMP => Holo-[carboxylase]. Biotinyl-5'-AMP + Apo-[carboxylase] <=> AMP + Holo-[carboxylase] (R05145, EC 6.3.4.15). Catalysed by BirA family transcriptional regulator, biotin operon repressor / biotin---[acetyl-CoA-carboxylase] ligase: NEA10_01805.

## Modules complete in this genome
Biotin biosynthesis, BioU pathway, pimeloyl-ACP/CoA => biotin (M00950)
